Biosynthesis of siderophore group nonribosomal peptides - Cloacibacillus porcorum
KEGG pathway cpor01053
Organism: Cloacibacillus porcorum (Prokaryotes > Bacteria > Synergistota > Cloacibacillus)
The steps and any description are KEGG's general ones. This genome's genes are matched to them by orthology.
Class: Metabolism > Metabolism of terpenoids and polyketides

Reactions:
2,3-Dihydroxybenzoate => Enterochelin. 6 ATP + 3 2,3-Dihydroxybenzoate + 3 L-Serine <=> Enterochelin + 6 AMP + 6 Diphosphate (R07644, EC 6.3.2.14). Catalysed by 2,3-dihydroxybenzoate---[aryl-carrier protein] ligase: BED41_10225.
